One subsystem of EMBL GEMs Desulfotomaculum copahuensis LMa1, a genome-scale metabolic model of Desulfotomaculum copahuensis LMa1: 13 reactions and 11 genes.
The model file names no subsystems; reactions are grouped by the subsystem or pathway that their identifiers have in BiGG, VMH, KEGG or MetaCyc, so a group may be only a fragment of its pathway.

1. Formimidoyltransferase cyclodeaminase reversible, EC 4.3.1.4
   2 H+ + 5forthf c → 5,10-Methenyltetrahydrofolate + Ammonium  (cytosol)

2. Methenyltetrahydrofolate cyclohydrolase, EC 3.5.4.9
   H2O + 5,10-Methenyltetrahydrofolate ⇌ 10-Formyltetrahydrofolate + H+  (cytosol)
   Genes: WP_066666253.1 or WP_066666301.1 or WP_066669635.1

3. Methylenetetrahydrofolate dehydrogenase (NADP), EC 1.5.1.5
   5,10-Methylenetetrahydrofolate + NADP+ ⇌ 5,10-Methenyltetrahydrofolate + NADPH  (cytosol)
   Genes: WP_066666301.1 or WP_066669635.1

4. Tetrahydrofolate aminomethyltransferase, EC 2.1.2.10
   H2O + 5,10-Methenyltetrahydrofolate → 5-Formyltetrahydrofolate + H+  (cytosol)
   Genes: WP_066670903.1

5. 5 formethyltetrahydrofolate cyclo ligase, EC 6.3.3.2
   5-Formyltetrahydrofolate + ATP → ADP + 5,10-Methenyltetrahydrofolate + Phosphate  (cytosol)
   Genes: WP_066668062.1

6. 5-Formyltetrahydrofolate, EC 2.1.2.5
   5-Formyltetrahydrofolate + L-Glutamate + H+ → 5,6,7,8-Tetrahydrofolate + N-Formyl-L-glutamate  (cytosol)
   Genes: WP_066668754.1

7. Formate-tetrahydrofolate ligase, EC 6.3.4.3
   ATP + Formate + 5,6,7,8-Tetrahydrofolate → 10-Formyltetrahydrofolate + ADP + Phosphate  (cytosol)
   Genes: WP_066669635.1

8. Formimidoyltransferase cyclodeaminase, EC 4.3.1.4
   L-Glutamate + 5forthf c ⇌ H+ + 5,6,7,8-Tetrahydrofolate + N-Formimidoyl-L-glutamate  (cytosol)
   Genes: WP_066668754.1

9. Glycolaldehyde dehydrogenase, EC 1.2.1.21
   Glycolaldehyde + H2O + NAD+ → Glycolate + 2 H+ + NADH  (cytosol)
   Genes: WP_066665844.1 or WP_078060564.1

10. 2-amino-4-hydroxy-6-hydroxymethyldihydropteridine diphosphokinase
   ATP + 2 Amino 4 hydroxy 6 hydroxymethyl 7 8 dihydropteridine → AMP + H+ + 2 Amino 4 hydroxy 6 hydroxymethyl 7 8 dihydropteridine diphosphate  (cytosol)
   Genes: WP_078060680.1

11. Dihydropteroate synthase, EC 2.5.1.15
   4-Aminobenzoate + 2 Amino 4 hydroxy 6 hydroxymethyl 7 8 dihydropteridine diphosphate → Dihydropteroate + Diphosphate  (cytosol)
   Genes: WP_066669639.1

12. Methylenetetrahydrofolate dehydrogenase  NAD, EC 1.5.1.15
   5,10-Methylenetetrahydrofolate + NAD+ → 5,10-Methenyltetrahydrofolate + NADH  (cytosol)
   Genes: WP_066666301.1

13. 5 10 methylenetetrahydrofolatereductase  NADPH, EC 1.5.1.20
   2 H+ + 5,10-Methylenetetrahydrofolate + NADPH → 5-Methyltetrahydrofolate + NADP+  (cytosol)
   Genes: WP_066667148.1

Subsystem: Folate Metabolism